Thiamine diphosphate biosynthesis in Subsaximicrobium wynnwilliamsii

Class: Cofactor biosynthesis. Proteins placed by automatic annotation (unreviewed entries).

Sub-pathway: thiamine phosphate from 4-amino-2-methyl-5-diphosphomethylpyrimidine and 4-methyl-5-(2-phosphoethyl)-thiazole
Step 1 of 1: thiamine phosphate synthase (EC 2.5.1.3). Genes: thiE (ESY86_10670, A0A5C6ZIJ9)
  2-[(2R,5Z)-2-carboxy-4-methylthiazol-5(2H)-ylidene]ethyl phosphate + 4-amino-2-methyl-5-(diphosphooxymethyl)pyrimidine + 2 H(+) = thiamine phosphate + CO2 + diphosphate [RHEA:47844]
  4-methyl-5-(2-phosphooxyethyl)-thiazole + 4-amino-2-methyl-5-(diphosphooxymethyl)pyrimidine + H(+) = thiamine phosphate + diphosphate [RHEA:22328]
  2-(2-carboxy-4-methylthiazol-5-yl)ethyl phosphate + 4-amino-2-methyl-5-(diphosphooxymethyl)pyrimidine + 2 H(+) = thiamine phosphate + CO2 + diphosphate [RHEA:47848]

Sub-pathway: thiamine diphosphate from thiamine phosphate
Step 1 of 1: thiamine-phosphate kinase (EC 2.7.4.16). Genes: thiL (ESY86_08270, A0A5C6ZGW0)
  thiamine phosphate + ATP = thiamine diphosphate + ADP [RHEA:15913]
